Ectoine biosynthesis in Methylophilales bacterium MBRS-H7

Class: Amine and polyamine biosynthesis. Proteins placed by automatic annotation (unreviewed entries).

Sub-pathway: L-ectoine from L-aspartate 4-semialdehyde
Step 1 of 3: diaminobutyrate--2-oxoglutarate transaminase (EC 2.6.1.76). Genes: VI33_00015 (A0A0H4J049)
  L-2,4-diaminobutanoate + 2-oxoglutarate = L-aspartate 4-semialdehyde + L-glutamate [RHEA:11160]
Step 2 of 3: diaminobutyrate acetyltransferase (EC 2.3.1.178). Genes: ectA (VI33_00010, A0A0H4J9M2)
  L-2,4-diaminobutanoate + acetyl-CoA = (2S)-4-acetamido-2-aminobutanoate + CoA + H(+) [RHEA:16901]
Step 3 of 3: ectoine synthase (EC 4.2.1.108). Genes: VI33_00020 (A0A0H4IXB3)
  (2S)-4-acetamido-2-aminobutanoate = L-ectoine + H2O [RHEA:17281]
